EMBL GEMs Pseudooceanicola marinus CECT 7751: Fatty acid synthesis
Organism: Pseudooceanicola marinus CECT 7751
3 reactions and 2 genes.
The model file names no subsystems; reactions are grouped by the subsystem or pathway that their identifiers have in BiGG, VMH, KEGG or MetaCyc, so a group may be only a fragment of its pathway.

1. B-ketoacyl synthetase (octadecanoate) (KAS13), EC 2.3.1.41
   Acetyl-CoA + 23 H+ + 8 Malonyl-CoA + 16 NADPH => 8 CO2 + 9 CoA + 7 H2O + 16 NADP+ + Octadecanoate (n-C18:0)  (cytosol)
   Genes: WP_085886838.1 and WP_085888103.1

2. B-ketoacyl synthetase (n-C18:1) (KAS17)
   Acetyl-CoA + 22 H+ + 8 Malonyl-CoA + 15 NADPH => 8 CO2 + 9 CoA + 7 H2O + 15 NADP+ + Octadecenoate (n-C18:1)  (cytosol)
   Genes: WP_085886838.1 and WP_085888103.1

3. B-ketoacyl synthetase (n-C16:1) (KAS7)
   Acetyl-CoA + 19 H+ + 7 Malonyl-CoA + 13 NADPH => 7 CO2 + 8 CoA + 6 H2O + Hexadecenoate (n-C16:1) + 13 NADP+  (cytosol)
   Genes: WP_085886838.1 and WP_085888103.1